Glycolysis/gluconeogenesis in Bacteroides stercoris ERR1203945
Subsystem of AGORA2 Bacteroides stercoris ERR1203945, a genome-scale metabolic model of Bacteroides stercoris ERR1203945, version 2.01. It holds 22 reactions and 26 genes.

1. Acetyl Coenzyme A Synthetase (ACS), EC 6.2.1.1
   Acetate + ATP + CoA → Acetyl-CoA + AMP + Diphosphate  (cytosol)

2. Enolase (ENO), EC 4.2.1.11
   D-Glycerate 2-phosphate ⇌ H2O + Phosphoenolpyruvate  (cytosol)
   Genes: ERR1203945.contigs.RAST.CDS.1429

3. Pyruvate Kinase (PYK), EC 2.7.1.40
   ADP + H+ + Phosphoenolpyruvate → ATP + Pyruvate  (cytosol)
   Genes: ERR1203945.contigs.RAST.CDS.1906

4. Pyruvate,phosphate dikinase. (PPDK), EC 2.7.9.1
   ATP + phosphate + Pyruvate → AMP + H+ + Phosphoenolpyruvate + Diphosphate  (cytosol)
   Genes: ERR1203945.contigs.RAST.CDS.755

5. phosphoenolpyruvate synthase (PPS), EC 2.7.9.2
   ATP + H2O + Pyruvate → AMP + 2 H+ + Phosphoenolpyruvate + phosphate  (cytosol)
   Genes: ERR1203945.contigs.RAST.CDS.2350

6. aldose 1-epimerase (glucose), reversible (GALM1r), EC 5.1.3.3
   beta D-glucose ⇌ D-glucose  (cytosol)
   Genes: ERR1203945.contigs.RAST.CDS.2502 or ERR1203945.contigs.RAST.CDS.2514

7. Hexokinase (D-Glucose:ATP) (HEX1), EC 2.7.1.1, 2.7.1.2
   ATP + D-glucose → ADP + D-Glucose 6-phosphate + H+  (cytosol)
   Genes: ERR1203945.contigs.RAST.CDS.161 or ERR1203945.contigs.RAST.CDS.2922 or ERR1203945.contigs.RAST.CDS.72

8. alpha-D-Glucose 6-phosphate ketol-isomerase (G6PI), EC 5.3.1.9
   D-Glucose 6-phosphate ⇌ beta-D-glucose 6-phosphate  (cytosol)
   Genes: ERR1203945.contigs.RAST.CDS.2234

9. beta-D-Glucose 6-phosphate ketol-isomerase (G6PI3), EC 5.3.1.9
   beta-D-glucose 6-phosphate ⇌ D-Fructose 6-phosphate  (cytosol)
   Genes: ERR1203945.contigs.RAST.CDS.2234

10. Phosphofructokinase (PFK), EC 2.7.1.11
   ATP + D-Fructose 6-phosphate → ADP + D-Fructose 1,6-bisphosphate + H+  (cytosol)
   Genes: ERR1203945.contigs.RAST.CDS.1203 or ERR1203945.contigs.RAST.CDS.2299 or ERR1203945.contigs.RAST.CDS.268

11. Fructose-Bisphosphate Aldolase (FBA), EC 4.1.2.13
   D-Fructose 1,6-bisphosphate ⇌ Dihydroxyacetone phosphate + Glyceraldehyde 3-phosphate  (cytosol)
   Genes: ERR1203945.contigs.RAST.CDS.1438 or ERR1203945.contigs.RAST.CDS.272

12. Triose-Phosphate Isomerase (TPI), EC 5.3.1.1
   Dihydroxyacetone phosphate ⇌ Glyceraldehyde 3-phosphate  (cytosol)
   Genes: ERR1203945.contigs.RAST.CDS.2952

13. Glyceraldehyde-3-Phosphate Dehydrogenase (GAPD), EC 1.2.1.12, 1.2.1.59
   Glyceraldehyde 3-phosphate + NAD+ + phosphate ⇌ 3-Phospho-D-glyceroyl phosphate + H+ + NADH  (cytosol)
   Genes: ERR1203945.contigs.RAST.CDS.3059

14. Phosphoglycerate Kinase (PGK), EC 2.7.2.3
   3-Phospho-D-glycerate + ATP ⇌ 3-Phospho-D-glyceroyl phosphate + ADP  (cytosol)
   Genes: ERR1203945.contigs.RAST.CDS.3305

15. Fructose-Bisphosphatase (FBP), EC 3.1.3.11
   D-Fructose 1,6-bisphosphate + H2O → D-Fructose 6-phosphate + phosphate  (cytosol)
   Genes: ERR1203945.contigs.RAST.CDS.1660

16. Glucose-6-Phosphate Isomerase (PGI), EC 5.3.1.9
   D-Glucose 6-phosphate ⇌ D-Fructose 6-phosphate  (cytosol)
   Genes: ERR1203945.contigs.RAST.CDS.2234

17. phosphoglucomutase (PGMT2), EC 5.4.2.2
   beta D-Glucose 1-phosphate ⇌ beta-D-glucose 6-phosphate  (cytosol)
   Genes: ERR1203945.contigs.RAST.CDS.2233

18. Phosphoglucomutase (PGMT), EC 5.4.2.2, 5.4.2.5, 5.4.2.8
   D-Glucose 1-phosphate ⇌ D-Glucose 6-phosphate  (cytosol)
   Genes: ERR1203945.contigs.RAST.CDS.931

19. ATPD-glucose 6-phosphotransferase (HEXb), EC 2.7.1.1
   ATP + beta D-glucose → ADP + beta-D-glucose 6-phosphate + H+  (cytosol)
   Genes: ERR1203945.contigs.RAST.CDS.72 or ERR1203945.contigs.RAST.CDS.2922 or ERR1203945.contigs.RAST.CDS.161

20. pyruvate dehydrogenase (dihydrolipoamide dehydrogenase) (PDHc), EC 1.8.1.4
   dihydrolipoamide + NAD+ → H+ + lipoamide + NADH  (cytosol)
   Genes: ERR1203945.contigs.RAST.CDS.2022 or (ERR1203945.contigs.RAST.CDS.944 or ERR1203945.contigs.RAST.CDS.2327)

21. Phosphofructokinase (PFK_2), EC 2.7.1.11
   ATP + D-Tagatose 6-phosphate → ADP + H+ + D-Tagatose 1,6-biphosphate  (cytosol)
   Genes: ERR1203945.contigs.RAST.CDS.268 or ERR1203945.contigs.RAST.CDS.2299 or ERR1203945.contigs.RAST.CDS.1203

22. Phosphoglycerate Mutase (PGM), EC 5.4.2.1, 5.4.2.11, 5.4.2.12
   D-Glycerate 2-phosphate ⇌ 3-Phospho-D-glycerate  (cytosol)
   Genes: ERR1203945.contigs.RAST.CDS.271 or ERR1203945.contigs.RAST.CDS.1149